Phospholipid metabolism in Gluconobacter kanchanaburiensis NBRC 103587

Class: Lipid metabolism. Proteins placed by automatic annotation (unreviewed entries).

Member: acyl phosphate:glycerol-3-phosphate acyltransferase (EC 2.3.1.275). Genes: plsY (GKA01_15290, A0A511B9G7)
  an acyl phosphate + sn-glycerol 3-phosphate = a 1-acyl-sn-glycero-3-phosphate + phosphate [RHEA:34075]
Member: phosphate acyltransferase (EC 2.3.1.274). Genes: plsX (GKA01_25130, A0A511BA68)
  a fatty acyl-[ACP] + phosphate = an acyl phosphate + holo-[ACP] [RHEA:42292]
